One subsystem of EMBL GEMs Hugenholtzia roseola DSM 9546, a genome-scale metabolic model of Hugenholtzia roseola DSM 9546: 11 reactions and 9 genes.
The model file names no subsystems; reactions are grouped by the subsystem or pathway that their identifiers have in BiGG, VMH, KEGG or MetaCyc, so a group may be only a fragment of its pathway.

1. Formimidoyltransferase cyclodeaminase reversible, EC 4.3.1.4
   2 H+ + 5forthf c → 5,10-Methenyltetrahydrofolate + Ammonium  (cytosol)

2. Methenyltetrahydrofolate cyclohydrolase, EC 3.5.4.9
   H2O + 5,10-Methenyltetrahydrofolate ⇌ 10-Formyltetrahydrofolate + H+  (cytosol)
   Genes: WP_027001518.1 or WP_027003751.1

3. Methylenetetrahydrofolate dehydrogenase (NADP), EC 1.5.1.5
   5,10-Methylenetetrahydrofolate + NADP+ ⇌ 5,10-Methenyltetrahydrofolate + NADPH  (cytosol)
   Genes: WP_027001518.1

4. Tetrahydrofolate aminomethyltransferase, EC 2.1.2.10
   H2O + 5,10-Methenyltetrahydrofolate → 5-Formyltetrahydrofolate + H+  (cytosol)
   Genes: WP_035758142.1

5. Aminomethyltransferase, EC 2.1.2.10
   5-Formyltetrahydrofolate + H+ → H2O + 5,10-Methenyltetrahydrofolate  (cytosol)
   Genes: WP_035757019.1

6. 5-Formyltetrahydrofolate, EC 2.1.2.5
   5-Formyltetrahydrofolate + L-Glutamate + H+ → 5,6,7,8-Tetrahydrofolate + N-Formyl-L-glutamate  (cytosol)
   Genes: WP_027003165.1

7. Formate-tetrahydrofolate ligase, EC 6.3.4.3
   ATP + Formate + 5,6,7,8-Tetrahydrofolate → 10-Formyltetrahydrofolate + ADP + Phosphate  (cytosol)
   Genes: WP_027003751.1

8. Formimidoyltransferase cyclodeaminase, EC 4.3.1.4
   L-Glutamate + 5forthf c ⇌ H+ + 5,6,7,8-Tetrahydrofolate + N-Formimidoyl-L-glutamate  (cytosol)
   Genes: WP_027003165.1

9. Glycolaldehyde dehydrogenase, EC 1.2.1.21
   Glycolaldehyde + H2O + NAD+ → Glycolate + 2 H+ + NADH  (cytosol)
   Genes: WP_027001163.1 or WP_027002198.1

10. 2-amino-4-hydroxy-6-hydroxymethyldihydropteridine diphosphokinase
   ATP + 2 Amino 4 hydroxy 6 hydroxymethyl 7 8 dihydropteridine → AMP + H+ + 2 Amino 4 hydroxy 6 hydroxymethyl 7 8 dihydropteridine diphosphate  (cytosol)
   Genes: WP_027003829.1

11. Dihydropteroate synthase, EC 2.5.1.15
   4-Aminobenzoate + 2 Amino 4 hydroxy 6 hydroxymethyl 7 8 dihydropteridine diphosphate → Dihydropteroate + Diphosphate  (cytosol)
   Genes: WP_035758107.1

Genes: WP_035758107.1, WP_035757019.1, WP_027003751.1, WP_027001163.1, WP_027002198.1, WP_027003165.1, WP_027003829.1, WP_027001518.1, WP_035758142.1

Subsystem: Folate Metabolism